L-glutamate degradation via mesaconate pathway in Bacteroides coprosuis DSM 18011

Class: Amino-acid degradation. Proteins placed by automatic annotation (unreviewed entries).

Sub-pathway: acetate and pyruvate from L-glutamate
Step 1 of 4: methylaspartate mutase (EC 5.4.99.1). Genes: glmS (Bcop_1127, F3ZU86), glmE (Bcop_1129, F3ZU88)
  (2S,3S)-3-methyl-L-aspartate = L-glutamate [RHEA:12857]
Step 2 of 4: methylaspartate ammonia-lyase (EC 4.3.1.2). Genes: Bcop_1130 (F3ZU89)
  (2S,3S)-3-methyl-L-aspartate = mesaconate + NH4(+) [RHEA:12829]
